A KEGG organism pathway
Organism: Nocardia farcinica IFM 10152 (Prokaryotes > Bacteria > Actinomycetota > Nocardia)
Genes are placed on KEGG's reference pathway by orthology. The organism may not use every step.

Interactions and regulation (reference wiring, genes placed by orthology):
Key: -> activation, -| inhibition, => induced expression, =| repressed expression, --- binding, -+- dissociation, ..> indirect effect, -/- lost interaction, ... state change.
NFA_42680 [iscS] -> NFA_10240 [TST]/NFA_5940 [TST]/NFA_9900 [TST]
NFA_10900 [moaD]/NFA_43150 [moaD] --- moeB
NFA_10900 [moaD]/NFA_43150 [moaD] -> moaE
NFA_42680 [iscS] -> moeB
NFA_42680 [iscS] -> NFA_20240 [thiI]

Genes:
NFA_42680: putative aminotransferase [K04487; EC 2.8.1.7]
NFA_10240: putative thiosulfate sulfurtransferase [K01011; EC 2.8.1.1, 2.8.1.2]
NFA_5940: putative thiosulfate sulfurtransferase [K01011; EC 2.8.1.1, 2.8.1.2]
NFA_9900: putative thiosulfate sulfurtransferase [K01011; EC 2.8.1.1, 2.8.1.2]
NFA_42670: putative tRNA methyl transferase [K00566; EC 2.8.1.13]
moaE (NFA_43190): putative molybdopterin biosynthesis protein [K03635; EC 2.8.1.12]
moaA (NFA_43160): putative molybdopterin biosynthesis protein [K03639; EC 4.1.99.22]
NFA_10900: hypothetical protein [K03636]
NFA_43150: hypothetical protein [K03636]
moeB (NFA_45670): putative molybdopterin biosynthesis protein [K21147; EC 2.7.7.80, 2.7.7.-, 2.8.1.11, 2.8.1.-]
moaC (NFA_43180): putative molybdopterin biosynthesis protein [K03637; EC 4.6.1.17]
NFA_20240: putative thiamin biosynthesis protein [K03151; EC 2.8.1.4]
thiS (NFA_53380): putative sulfur transfer protein [K03154]
cysM (NFA_10910): putative cysteine synthase [K21148; EC 2.5.1.113]
NFA_10890: hypothetical protein [K21140; EC 3.13.1.6]

This pathway is Sulfur relay system - Nocardia farcinica IFM 10152.
KEGG pathway nfa04122
Class: Genetic Information Processing > Folding, sorting and degradation
